Proline degradation in Hydrogenimonas

Genome GCA_003945285.1 (Campylobacterota); 1 of 2 orthologous groups present.

- AdhE, Succinate-semialdehyde dehydrogenase (COG1012; EC 1.2.1.16): NNO_0245 (BBG64947.1, 472 aa)
  (1) succinate semialdehyde + NADP(+) + H2O = succinate + NADPH + 2 H(+). (2) succinate semialdehyde + NAD(+) + H2O = succinate + NADH + 2 H(+)
Not found in this genome: PutA (COG0506)
